Hedgehog signaling pathway - fly - Acipenser ruthenus (sterlet)
KEGG pathway arut04341
Organism: Acipenser ruthenus (sterlet) (Eukaryotes > Animals > Fishes > other Actinopterygii)
The steps and any description are KEGG's general ones. This genome's genes are matched to them by orthology.
Class: Environmental Information Processing > Signal transduction

## Interactions and regulation (reference wiring, genes placed by orthology)
  Key: -> activation, -| inhibition, => induced expression, =| repressed expression, --- binding, -+- dissociation, ..> indirect effect, -/- lost interaction, ... state change.
  117973031 [PTCH1] -| 117419379 [SMO]
  117417617 [SMURF] group (117417617 [SMURF], 117423487 [SMURF], 117424634 [SMURF], 117431517 [SMURF]) -> 117973031 [PTCH1]
  117397197 [FU]/117966549 [FU] -| 117416279 [SUFU]/117418525 [SUFU]
  117409448 [GRK4_5_6] group (117409448 [GRK4_5_6], 117413199 [GRK4_5_6], 117418215 [GRK4_5_6], 117421430 [GRK4_5_6], 117431448 [GRK4_5_6]) -> 117419379 [SMO] (phosphorylation)
  117402119 [PKA] group (117402119 [PKA], 117413096 [PKA], 117417322 [PKA], 117962254 [PKA]) -> 117419379 [SMO] (phosphorylation)
  117413150 [CSNK1A] group (117413150 [CSNK1A], 117431427 [CSNK1A], 117401428 [CSNK1G], 117409205 [CSNK1G], 117427731 [CSNK1G], 117429444 [CSNK1G], 117966376 [CSNK1G], 117973204 [CSNK1G], 117433034 [CSNK1E], 117971138 [CSNK1E]) -> 117419379 [SMO] (phosphorylation)

## Genes
  117405839: LOW QUALITY PROTEIN: glycogen synthase kinase-3 beta [K03083; EC 2.7.11.26]
  117407370: glycogen synthase kinase-3 beta isoform X1 [K03083; EC 2.7.11.26]
  117413036: S-phase kinase-associated protein 1 [K03094]
  117431303: S-phase kinase-associated protein 1 [K03094]
  117394620: cullin-1 isoform X1 [K03347]
  117400297: cullin-1-like isoform X1 [K03347]
  117413404: F-box/WD repeat-containing protein 11 [K03362]
  117415480: beta-TrCP isoform X1 [K03362]
  117418534: beta-TrCP-like isoform X3 [K03362]
  117431581: F-box/WD repeat-containing protein 11 isoform X1 [K03362]
  117417317: cullin-3 [K03869]
  117423534: cullin-3-like [K03869]
  117402119: cAMP-dependent protein kinase catalytic subunit alpha isoform X1 [K04345; EC 2.7.11.11]
  117413096: cAMP-dependent protein kinase catalytic subunit beta isoform X1 [K04345; EC 2.7.11.11]
  117417322: cAMP-dependent protein kinase catalytic subunit beta isoform X1 [K04345; EC 2.7.11.11]
  117962254: cAMP-dependent protein kinase catalytic subunit alpha-like isoform X1 [K04345; EC 2.7.11.11]
  117395489: bone morphogenetic protein 4-like [K04662]
  117421860: bone morphogenetic protein 4-like [K04662]
  117417617: E3 ubiquitin-protein ligase SMURF1-like isoform X1 [K04678; EC 2.3.2.26]
  117423487: LOW QUALITY PROTEIN: E3 ubiquitin-protein ligase SMURF2 [K04678; EC 2.3.2.26]
  117424634: E3 ubiquitin-protein ligase SMURF2 isoform X1 [K04678; EC 2.3.2.26]
  117431517: E3 ubiquitin-protein ligase SMURF1 isoform X1 [K04678; EC 2.3.2.26]
  117973031: protein patched homolog 1-like isoform X1 [K06225]
  117419379: smoothened homolog [K06226]
  117397197: serine/threonine-protein kinase 36-like [K06228; EC 2.7.11.1]
  117966549: serine/threonine-protein kinase 36-like [K06228; EC 2.7.11.1]
  117416279: suppressor of fused homolog isoform X1 [K06229]
  117418525: suppressor of fused homolog isoform X1 [K06229]
  117409448: G protein-coupled receptor kinase 4-like [K08291; EC 2.7.11.16]
  117413199: G protein-coupled receptor kinase 6-like isoform X1 [K08291; EC 2.7.11.16]
  117418215: G protein-coupled receptor kinase 5-like isoform X1 [K08291; EC 2.7.11.16]
  117421430: G protein-coupled receptor kinase 4-like isoform X1 [K08291; EC 2.7.11.16]
  117431448: G protein-coupled receptor kinase 6-like isoform X2 [K08291; EC 2.7.11.16]
  117413150: casein kinase I isoform X1 [K08957; EC 2.7.11.1]
  117431427: casein kinase I isoform X1 [K08957; EC 2.7.11.1]
  117401428: casein kinase I isoform X1 [K08958; EC 2.7.11.1]
  117409205: casein kinase I isoform X1 [K08958; EC 2.7.11.1]
  117427731: casein kinase I isoform X1 [K08958; EC 2.7.11.1]
  117429444: casein kinase I isoform X1 [K08958; EC 2.7.11.1]
  117966376: casein kinase I isoform X1 [K08958; EC 2.7.11.1]
  117973204: casein kinase I isoform X1 [K08958; EC 2.7.11.1]
  117433034: casein kinase I [K08960; EC 2.7.11.1]
  117971138: casein kinase I [K08960; EC 2.7.11.1]
  117412805: speckle-type POZ protein-like A [K10523]
  hhat (117410760): protein-cysteine N-palmitoyltransferase HHAT [K24678; EC 2.3.1.-]
